One subsystem of Gut microbiome atlas model msp_0727, a genome-scale metabolic model of unclassified Clostridiales 4 (metagenomic species pangenome msp_0727): 12 reactions.
The model file names no subsystems; reactions are grouped by the subsystem or pathway that their identifiers have in BiGG, VMH, KEGG or MetaCyc, so a group may be only a fragment of its pathway.

1. ATP:L-aspartate 4-phosphotransferase, EC 2.7.2.4
   ATP + L-Aspartate + H+ <=> ADP + 4-Phospho-L-aspartate  (cytosol)

2. L-Aspartate-4-semialdehyde:NADP+ oxidoreductase (phosphorylating), EC 1.2.1.11
   NADP + Phosphate + L-Aspartate4-semialdehyde <=> NADPH + 4-Phospho-L-aspartate  (cytosol)

3. Sarcosine:oxygen oxidoreductase (demethylating), EC 1.5.3.1
   H2O + O2 + Sarcosine => H2O2 + Glycine + Formaldehyde  (cytosol)

4. Glycine:2-oxoglutarate aminotransferase, EC 2.6.1.4
   2-Oxoglutarate + Glycine <=> L-Glutamate + Glyoxalate  (cytosol)

5. 3-Phosphoserine:2-oxoglutarate aminotransferase, EC 2.6.1.52
   2-Oxoglutarate + phosphoserine <=> L-Glutamate + 3-Phosphonooxypyruvate  (cytosol)

6. 3-Phospho-D-glycerate:NAD+ 2-oxidoreductase, EC 1.1.1.95
   NADH + H+ + 3-Phosphonooxypyruvate => NAD + 3-Phosphoglycerate  (cytosol)

7. 5,10-Methylenetetrahydrofolate:glycine hydroxymethyltransferase, EC 2.1.2.1
   H2O + Glycine + 5-10-Methylenetetrahydrofolate <=> L-Serine + Tetrahydrofolate  (cytosol)

8. L-serine ammonia-lyase, EC 4.2.1.13, 4.3.1.15, 4.3.1.17, 4.3.1.19
   L-Serine => NH3 + Pyruvate  (cytosol)

9. L-Cystathionine Lysteine-lyase (deaminating), EC 4.4.1.1
   H2O + Cystathionine <=> NH3 + L-Cysteine + 2-Oxobutyrate  (cytosol)

10. O-Phospho-L-homoserine phospho-lyase (adding water), EC 4.2.3.1, 4.2.99.2
   H2O + O-Phospho-L-homoserine => Phosphate + H+ + L-Threonine  (cytosol)

11. L-threonine ammonia-lyase, EC 4.3.1.19
   L-Threonine => NH3 + 2-Oxobutyrate  (cytosol)

12. dihydrolipoylprotein:NAD+ oxidoreductase, EC 1.8.1.4
   NAD + Dihydrolipolprotein <=> NADH + H+ + Lipoylprotein  (cytosol)

Subsystem: Glycine, serine and threonine metabolism